# Cell cycle organisation > DNA replication

Organism: Magnolia biondii
Source: MapMan bin assignment (PLAZA 5.0)

Cell cycle organisation > DNA replication > preinitiation (35):
MBI10_g47167_MAGBIO, MBI16_g45579_MAGBIO, MBI13_g16082_MAGBIO, MBI10_g08558_MAGBIO, MBI05_g35443_MAGBIO, MBI19_g11822_MAGBIO, MBI18_g33078_MAGBIO, MBI14_g27757_MAGBIO, MBI11_g23193_MAGBIO, MBI16_g09247_MAGBIO, MBI09_g11913_MAGBIO, MBI19_g26812_MAGBIO, MBI10_g21116_MAGBIO, MBI10_g06749_MAGBIO, MBI09_g01021_MAGBIO, MBI10_g06043_MAGBIO, MBI06_g26561_MAGBIO, MBI19_g37793_MAGBIO, MBI04_g47116_MAGBIO, MBI05_g01300_MAGBIO, MBI04_g28752_MAGBIO, MBI02_g23141_MAGBIO, MBI02_g17334_MAGBIO, MBI17_g07969_MAGBIO, MBI01_g18890_MAGBIO,
MBI06_g12554_MAGBIO, MBI18_g31678_MAGBIO, MBI11_g16036_MAGBIO, MBI15_g31118_MAGBIO, MBI16_g41930_MAGBIO, MBI18_g25945_MAGBIO, MBI02_g14195_MAGBIO, MBI15_g35105_MAGBIO, MBI10_g44256_MAGBIO, MBI13_g45115_MAGBIO

Cell cycle organisation > DNA replication > initiation (8):
MBI05_g05306_MAGBIO, MBI08_g14630_MAGBIO, MBI14_g02860_MAGBIO, MBI14_g35405_MAGBIO, MBI14_g43289_MAGBIO, MBI18_g03518_MAGBIO, MBI18_g28452_MAGBIO, MBI19_g34091_MAGBIO

Cell cycle organisation > DNA replication > elongation (23):
- MBI18_g30536_MAGBIO
- MBI18_g36125_MAGBIO
- MBI19_g11847_MAGBIO
- MBI06_g45440_MAGBIO
- MBI14_g17381_MAGBIO
- MBI18_g09594_MAGBIO
- MBI14_g00419_MAGBIO
- MBI15_g14875_MAGBIO
- MBI06_g29491_MAGBIO
- MBI12_g43906_MAGBIO
- MBI06_g29494_MAGBIO
- MBI03_g39989_MAGBIO
- MBI06_g04545_MAGBIO
- MBI07_g27257_MAGBIO
- MBI06_g33105_MAGBIO
- MBI01_g21128_MAGBIO
- MBI17_g08336_MAGBIO
- MBI16_g31783_MAGBIO
- MBI05_g36637_MAGBIO
- MBI04_g30790_MAGBIO
- MBI10_g35396_MAGBIO
- MBI14_g32930_MAGBIO
- MBI18_g09770_MAGBIO

Cell cycle organisation > DNA replication > maturation (3):
- MBI01_g02157_MAGBIO
- MBI18_g03859_MAGBIO
- MBI18_g36125_MAGBIO

Cell cycle organisation > DNA replication > telomere replication (16):
- MBI13_g11364_MAGBIO
- MBI18_g39090_MAGBIO
- MBI14_g12119_MAGBIO
- MBI03_g07304_MAGBIO
- MBI16_g27567_MAGBIO
- MBI08_g04930_MAGBIO
- MBI05_g28378_MAGBIO
- MBI16_g27588_MAGBIO
- MBI15_g16863_MAGBIO
- MBI02_g32602_MAGBIO
- MBI16_g24842_MAGBIO
- MBI02_g21208_MAGBIO
- MBI19_g34822_MAGBIO
- MBI18_g25083_MAGBIO
- MBI10_g14780_MAGBIO
- MBI07_g11051_MAGBIO

Cell cycle organisation > DNA replication > endoreduplication (5):
MBI01_g15753_MAGBIO, MBI02_g24793_MAGBIO, MBI04_g09599_MAGBIO, MBI09_g40619_MAGBIO, MBI14_g28308_MAGBIO

Identifier: 13.2
Parent bin: Cell cycle organisation
Child terms with annotated genes: Cell cycle organisation > DNA replication > preinitiation (35); Cell cycle organisation > DNA replication > initiation (8); Cell cycle organisation > DNA replication > elongation (23); Cell cycle organisation > DNA replication > maturation (3); Cell cycle organisation > DNA replication > telomere replication (16); Cell cycle organisation > DNA replication > endoreduplication (5)
